Organism: Sphingobium herbicidovorans NBRC 16415. Proteins placed by automatic annotation (unreviewed entries).

Sub-pathway: FAD from FMN
Step 1 of 1: FAD synthase (EC 2.7.7.2); riboflavin kinase (EC 2.7.1.26). Genes: BV98_000389 (A0A086PFG9)
  FMN + ATP + H(+) = FAD + diphosphate [RHEA:17237]
  riboflavin + ATP = FMN + ADP + H(+) [RHEA:14357]

Pathway: FAD biosynthesis (cofactor biosynthesis) in Sphingobium herbicidovorans NBRC 16415.
